# Solute transport > carrier-mediated transport > MFS superfamily > G3P organic phosphate/glycerol-3-phosphate permease

Organism: Chondrus crispus
Source: MapMan bin assignment (Mercator4 X4, Ensembl Plants 39)

Genes assigned to this bin (2):
- CHC_T00000913001 (hypothetical protein)
- CHC_T00007675001 (hypothetical protein)

Identifier: 24.2.2.8
Parent bin: Solute transport > carrier-mediated transport > MFS superfamily
